AGORA2 uncultured Ruminococcus sp ERR1022403: Alanine and aspartate metabolism
Organism: uncultured Ruminococcus sp ERR1022403
10 reactions and 33 genes.

reaction | equation | compartment | EC | gene rule | PMID
ALAD_R: Alanine dehydrogenase (EC 1.4.1.1) | L-alanine + H2O + NAD+ <=> H+ + NADH + Ammonium + Pyruvate | cytosol | 1.4.1.1 | uncultured_Ruminococcus_sp_ERR1022403.RAST.CDS.5067 | -
ALAR: Alanine Racemase | L-alanine <=> D-alanine | cytosol | 5.1.1.1 | uncultured_Ruminococcus_sp_ERR1022403.RAST.CDS.4494 or uncultured_Ruminococcus_sp_ERR1022403.RAST.CDS.4873 or uncultured_Ruminococcus_sp_ERR1022403.RAST.CDS.2150 | -
ALAALA: D-alanine--D-alanine ligase (EC 6.3.2.4) | 2 D-alanine + ATP => ADP + D-Alanyl-D-alanine + H+ + phosphate | cytosol | 6.3.2.4 | uncultured_Ruminococcus_sp_ERR1022403.RAST.CDS.2930 or uncultured_Ruminococcus_sp_ERR1022403.RAST.CDS.3678 | -
ARGSL: Argininosuccinate Lyase | N(omega)-(L-Arginino)succinate <=> L-arginine + Fumarate | cytosol | 4.3.2.1 | uncultured_Ruminococcus_sp_ERR1022403.RAST.CDS.875 or uncultured_Ruminococcus_sp_ERR1022403.RAST.CDS.2800 | -
ARGSS: Argininosuccinate Synthase | L-aspartate + ATP + L-citrulline => AMP + N(omega)-(L-Arginino)succinate + H+ + Diphosphate | cytosol | 6.3.4.5 | uncultured_Ruminococcus_sp_ERR1022403.RAST.CDS.4697 or uncultured_Ruminococcus_sp_ERR1022403.RAST.CDS.874 | -
ASNS1: Asparagine Synthase (Glutamine-Hydrolysing) | L-aspartate + ATP + L-glutamine + H2O => AMP + L-asparagine + L-glutamate + H+ + Diphosphate | cytosol | 6.3.5.4 | uncultured_Ruminococcus_sp_ERR1022403.RAST.CDS.2669 or uncultured_Ruminococcus_sp_ERR1022403.RAST.CDS.1454 or uncultured_Ruminococcus_sp_ERR1022403.RAST.CDS.3085 or uncultured_Ruminococcus_sp_ERR1022403.RAST.CDS.3919 | -
r0127: L-Asparagine Amidohydrolase / Cyanoamino Acid Metabolism / Nitrogen Metabolism Ec:3.5.1.1 Ec:3.5.1.38 | L-asparagine + H2O => L-aspartate + Ammonium | cytosol | 3.5.1.38 | uncultured_Ruminococcus_sp_ERR1022403.RAST.CDS.3795 or uncultured_Ruminococcus_sp_ERR1022403.RAST.CDS.4464 | -
ASNS2: asparagine synthetase | L-aspartate + ATP + Ammonium => AMP + L-asparagine + H+ + Diphosphate | cytosol | 6.3.1.1 | uncultured_Ruminococcus_sp_ERR1022403.RAST.CDS.2677 | -
ASPT: L-aspartase | L-aspartate => Fumarate + Ammonium | cytosol | 4.3.1.1 | uncultured_Ruminococcus_sp_ERR1022403.RAST.CDS.3294 | -
ASPTA: Aspartate Transaminase | 2-Oxoglutarate + L-aspartate <=> L-glutamate + Oxaloacetate | cytosol | 2.6.1.1 | (uncultured_Ruminococcus_sp_ERR1022403.RAST.CDS.1340 or uncultured_Ruminococcus_sp_ERR1022403.RAST.CDS.1658 or uncultured_Ruminococcus_sp_ERR1022403.RAST.CDS.3408 or uncultured_Ruminococcus_sp_ERR1022403.RAST.CDS.5013 or uncultured_Ruminococcus_sp_ERR1022403.RAST.CDS.2183 or uncultured_Ruminococcus_sp_ERR1022403.RAST.CDS.3850 or uncultured_Ruminococcus_sp_ERR1022403.RAST.CDS.4831 or uncultured_Ruminococcus_sp_ERR1022403.RAST.CDS.5291 or uncultured_Ruminococcus_sp_ERR1022403.RAST.CDS.4817 or uncultured_Ruminococcus_sp_ERR1022403.RAST.CDS.3054 or uncultured_Ruminococcus_sp_ERR1022403.RAST.CDS.5102 or uncultured_Ruminococcus_sp_ERR1022403.RAST.CDS.1923 or uncultured_Ruminococcus_sp_ERR1022403.RAST.CDS.4767) or (uncultured_Ruminococcus_sp_ERR1022403.RAST.CDS.2165 or uncultured_Ruminococcus_sp_ERR1022403.RAST.CDS.3853) or (uncultured_Ruminococcus_sp_ERR1022403.RAST.CDS.1340 or uncultured_Ruminococcus_sp_ERR1022403.RAST.CDS.5291 or uncultured_Ruminococcus_sp_ERR1022403.RAST.CDS.4767 or uncultured_Ruminococcus_sp_ERR1022403.RAST.CDS.2183) | -

Genes: uncultured_Ruminococcus_sp_ERR1022403.RAST.CDS.2930, uncultured_Ruminococcus_sp_ERR1022403.RAST.CDS.3678, uncultured_Ruminococcus_sp_ERR1022403.RAST.CDS.5067, uncultured_Ruminococcus_sp_ERR1022403.RAST.CDS.4494, uncultured_Ruminococcus_sp_ERR1022403.RAST.CDS.4873, uncultured_Ruminococcus_sp_ERR1022403.RAST.CDS.2150, uncultured_Ruminococcus_sp_ERR1022403.RAST.CDS.875, uncultured_Ruminococcus_sp_ERR1022403.RAST.CDS.2800, uncultured_Ruminococcus_sp_ERR1022403.RAST.CDS.4697, uncultured_Ruminococcus_sp_ERR1022403.RAST.CDS.874, uncultured_Ruminococcus_sp_ERR1022403.RAST.CDS.2669, uncultured_Ruminococcus_sp_ERR1022403.RAST.CDS.1454, uncultured_Ruminococcus_sp_ERR1022403.RAST.CDS.3085, uncultured_Ruminococcus_sp_ERR1022403.RAST.CDS.3919, uncultured_Ruminococcus_sp_ERR1022403.RAST.CDS.2677, uncultured_Ruminococcus_sp_ERR1022403.RAST.CDS.3294, uncultured_Ruminococcus_sp_ERR1022403.RAST.CDS.1340, uncultured_Ruminococcus_sp_ERR1022403.RAST.CDS.1658, uncultured_Ruminococcus_sp_ERR1022403.RAST.CDS.3408, uncultured_Ruminococcus_sp_ERR1022403.RAST.CDS.5013, uncultured_Ruminococcus_sp_ERR1022403.RAST.CDS.2183, uncultured_Ruminococcus_sp_ERR1022403.RAST.CDS.3850, uncultured_Ruminococcus_sp_ERR1022403.RAST.CDS.4831, uncultured_Ruminococcus_sp_ERR1022403.RAST.CDS.5291, uncultured_Ruminococcus_sp_ERR1022403.RAST.CDS.4817, uncultured_Ruminococcus_sp_ERR1022403.RAST.CDS.3054, uncultured_Ruminococcus_sp_ERR1022403.RAST.CDS.5102, uncultured_Ruminococcus_sp_ERR1022403.RAST.CDS.1923, uncultured_Ruminococcus_sp_ERR1022403.RAST.CDS.4767, uncultured_Ruminococcus_sp_ERR1022403.RAST.CDS.2165, uncultured_Ruminococcus_sp_ERR1022403.RAST.CDS.3853, uncultured_Ruminococcus_sp_ERR1022403.RAST.CDS.3795, uncultured_Ruminococcus_sp_ERR1022403.RAST.CDS.4464